Coenzyme A biosynthesis in Leptothrix ochracea L12

Class: Cofactor biosynthesis. Proteins placed by automatic annotation (unreviewed entries).

Sub-pathway: CoA from (R)-pantothenate
Step 5 of 5: dephospho-CoA kinase (EC 2.7.1.24). Genes: coaE (LepocDRAFT_00002940, I4Z5S0)
  3'-dephospho-CoA + ATP = ADP + CoA + H(+) [RHEA:18245]
